A KEGG organism pathway
Organism: Symphalangus syndactylus (siamang) (Eukaryotes > Animals > Mammals > Primates)
The steps and any description are KEGG's general ones. This genome's genes are matched to them by orthology.

Reaction sequence 1:
(1) Choline => Choline phosphate. ATP + Choline <=> ADP + Choline phosphate (R01021, EC 2.7.1.32). Catalysed by choline/ethanolamine kinase: CHKB (129467228), CHKA (129478682).
(2) Choline phosphate => CDP-choline. CTP + Choline phosphate <=> Diphosphate + CDP-choline (R01890, EC 2.7.7.15). Catalysed by choline-phosphate cytidylyltransferase: PCYT1B (129475795), PCYT1A (134733221).
(3) CDP-choline => Phosphatidylcholine. CDP-choline + 1,2-Diacyl-sn-glycerol <=> CMP + Phosphatidylcholine (R01321, EC 2.7.8.2). Catalysed by diacylglycerol cholinephosphotransferase: CHPT1 (129461271); choline/ethanolamine phosphotransferase: CEPT1 (134733822).

Reaction sequence 2:
(1) Phosphatidylethanolamine => Phosphatidyl-N-methylethanolamine. S-Adenosyl-L-methionine + Phosphatidylethanolamine <=> S-Adenosyl-L-homocysteine + Phosphatidyl-N-methylethanolamine (R02056, EC 2.1.1.17). Catalysed by phosphatidylethanolamine/phosphatidyl-N-methylethanolamine N-methyltransferase: PEMT (129461760).
(2) Phosphatidyl-N-methylethanolamine => Phosphatidyl-N-dimethylethanolamine. S-Adenosyl-L-methionine + Phosphatidyl-N-methylethanolamine <=> S-Adenosyl-L-homocysteine + Phosphatidyl-N-dimethylethanolamine (R03424, EC 2.1.1.71). Catalysed by phosphatidylethanolamine/phosphatidyl-N-methylethanolamine N-methyltransferase: PEMT.
(3) Phosphatidyl-N-dimethylethanolamine => Phosphatidylcholine. S-Adenosyl-L-methionine + Phosphatidyl-N-dimethylethanolamine <=> S-Adenosyl-L-homocysteine + Phosphatidylcholine (R01320, EC 2.1.1.71). Catalysed by phosphatidylethanolamine/phosphatidyl-N-methylethanolamine N-methyltransferase: PEMT.

Reaction sequence 3:
(1) Ethanolamine => Ethanolamine phosphate. ATP + Ethanolamine <=> ADP + Ethanolamine phosphate (R01468, EC 2.7.1.82). Catalysed by ethanolamine kinase: ETNK2 (129458722), ETNK1 (129483256); choline/ethanolamine kinase: CHKB, CHKA.
(2) Ethanolamine phosphate => CDP-ethanolamine. CTP + Ethanolamine phosphate <=> Diphosphate + CDP-ethanolamine (R02038, EC 2.7.7.14). Catalysed by ethanolamine-phosphate cytidylyltransferase: PCYT2 (129461828).
(3) CDP-ethanolamine => Phosphatidylethanolamine. CDP-ethanolamine + 1,2-Diacyl-sn-glycerol <=> CMP + Phosphatidylethanolamine (R02057, EC 2.7.8.1). Catalysed by choline/ethanolamine phosphotransferase: CEPT1.

Reaction sequence 4 (genes listed for only part of it):
(1) Phosphatidate => CDP-diacylglycerol. CTP + Phosphatidate <=> Diphosphate + CDP-diacylglycerol (R01799, EC 2.7.7.41). Catalysed by phosphatidate cytidylyltransferase: CDS2 (129474890), CDS1 (129492162).
(2) CDP-diacylglycerol => Phosphatidylserine. Reaction R01800. No gene is listed for this step.
(3) Phosphatidylserine => Phosphatidylethanolamine. Phosphatidylserine <=> Phosphatidylethanolamine + CO2 (R02055, EC 4.1.1.65). Catalysed by phosphatidylserine decarboxylase: PISD (129467270).

Further reactions:
- Choline => Acetylcholine. Acetyl-CoA + Choline <=> CoA + Acetylcholine (R01023, EC 2.3.1.6). Catalysed by choline O-acetyltransferase: CHAT (129480276).
- Acetylcholine => Choline. Acetylcholine + H2O <=> Choline + Acetate (R01026, EC 3.1.1.7). Catalysed by acetylcholinesterase: ACHE (129489678).
- Choline phosphate => Choline. Choline phosphate + H2O <=> Choline + Orthophosphate (R06871, EC 3.1.3.75). Catalysed by phosphoethanolamine/phosphocholine phosphatase: 129463798, PHOSPHO1 (129470673).
- Phosphatidylcholine => Phosphatidate. Phosphatidylcholine + H2O <=> Phosphatidate + Choline (R01310, EC 3.1.4.4). Catalysed by phospholipase D1/2: PLD2 (129470264), PLD1 (134733075); phospholipase D3/4: PLD3 (129466470), PLD4 (129487380).
- Phosphatidate => 1,2-Diacyl-sn-glycerol. Phosphatidate + H2O <=> 1,2-Diacyl-sn-glycerol + Orthophosphate (R02239, EC 3.1.3.4). Catalysed by phospholipid phosphatase: PLPP3 (129458194), 129458423, PLPP2 (129465480), PLPP1 (129468086), 129481732, 129483134, 129490470; phosphatidate phosphatase LPIN: LPIN2 (129459822), LPIN1 (129467258), LPIN3 (129474827); diacylglycerol diphosphate phosphatase / phosphatidate phosphatase: PLPP4 (129465245), PLPP5 (129491521).
- 1,2-Diacyl-sn-glycerol => Phosphatidate. ATP + 1,2-Diacyl-sn-glycerol <=> ADP + Phosphatidate (R02240, EC 2.7.1.107). Catalysed by diacylglycerol kinase (ATP): DGKH (129464218), DGKQ (129465012), DGKA (129465468), DGKE (129470616), DGKK (129475615), DGKB (129479442), DGKZ (129484167), DGKI (129485051), DGKD (129488602), DGKG (134733160).
- Phosphatidylcholine => 1-Acyl-sn-glycero-3-phosphocholine. Phosphatidylcholine + H2O <=> 1-Acyl-sn-glycero-3-phosphocholine + Fatty acid (R01315, EC 3.1.1.4). Catalysed by secretory phospholipase A2: PLA2G1B (129460151), PLA2G10 (129467747), 129467833, PLA2G3 (129468410), PLA2G2A (129472254), PLA2G2E (129472263), PLA2G2C (129472432), PLA2G2D (129472469), 129472695, PLA2G12A (129480733), PLA2G12B (129481032); phospholipase B1, membrane-associated: PLB1 (129468158); cytosolic phospholipase A2: PLA2G4A (129458481), PLA2G4C (129459212), PLA2G4E (129481786), PLA2G4D (129481787), PLA2G4F (129481788), PLA2G4B (129482681); calcium-independent phospholipase A2: PLA2G6 (129467345); HRAS-like suppressor 3: PLAAT2 (129491452), PLAAT3 (129491506).
- 1-Acyl-sn-glycero-3-phosphocholine => Phosphatidylcholine. Acyl-CoA + 1-Acyl-sn-glycero-3-phosphocholine <=> CoA + Phosphatidylcholine (R01318, EC 2.3.1.23). Catalysed by lysophosphatidylcholine acyltransferase / lyso-PAF acetyltransferase: LPCAT1 (129464385), LPCAT2 (129493288), 134734819; lysophospholipid acyltransferase: LPCAT4 (129482587); lysophospholipid acyltransferase 5: LPCAT3 (129483449).
- Phosphatidylcholine => 2-Acyl-sn-glycero-3-phosphocholine. Phosphatidylcholine + H2O <=> 2-Acyl-sn-glycero-3-phosphocholine + Fatty acid (R01316, EC 3.1.1.32). Catalysed by HRAS-like suppressor 3: PLAAT2, PLAAT3.
- Phosphatidylcholine => 1-Acyl-sn-glycero-3-phosphocholine. Phosphatidylcholine + Sterol <=> 1-Acyl-sn-glycero-3-phosphocholine + Steryl ester (R02114, EC 2.3.1.43). Catalysed by lecithin-cholesterol acyltransferase: LCAT (129492543).
- 1-Acyl-sn-glycero-3-phosphocholine => sn-Glycero-3-phosphocholine. 1-Acyl-sn-glycero-3-phosphocholine + H2O <=> sn-Glycero-3-phosphocholine + Fatty acid (R02746, EC 3.1.1.5). Catalysed by lysophospholipase III: PLA2G15 (129493270); phospholipase B1, membrane-associated: PLB1; lysophospholipid hydrolase: PNPLA6 (129461221), PNPLA7 (129478617).
- sn-Glycero-3-phosphocholine => sn-Glycerol 3-phosphate + Choline. sn-Glycero-3-phosphocholine + H2O <=> Choline + sn-Glycerol 3-phosphate (R01030, EC 3.1.4.2). Catalysed by glycerophosphocholine phosphodiesterase GPCPD1: GPCPD1 (129474138); glycerophosphocholine phosphodiesterase: GDPD5 (129484637).
- sn-Glycerol 3-phosphate <=> Glycerone phosphate. sn-Glycerol 3-phosphate + NAD+ <=> Glycerone phosphate + NADH + H+ (R00842, EC 1.1.1.8). Catalysed by glycerol-3-phosphate dehydrogenase (NAD+): GPD1L (129485639), GPD1 (129491092).
- Glycerone phosphate => Acylglycerone phosphate. Acyl-CoA + Glycerone phosphate <=> CoA + Acylglycerone phosphate (R01013, EC 2.3.1.42). Catalysed by glyceronephosphate O-acyltransferase: GNPAT (129458556).
- 1-Acyl-sn-glycerol 3-phosphate => Phosphatidate. Phosphatidate + CoA <=> 1-Acyl-sn-glycerol 3-phosphate + Acyl-CoA (R02241, EC 2.3.1.51). Catalysed by lysophosphatidate acyltransferase: AGPAT1 (129473810), AGPAT2 (129478675); lysocardiolipin and lysophospholipid acyltransferase: LCLAT1 (129467364); lysophospholipid acyltransferase 1/2: MBOAT2 (129467781), MBOAT1 (129473206); lysophosphatidic acid acyltransferase / lysophosphatidylinositol acyltransferase: AGPAT4 (129476241), AGPAT3 (129483057); lysophosphatidiate acyltransferase: AGPAT5 (129487798).
- sn-Glycerol 3-phosphate <=> Glycerone phosphate. sn-Glycerol 3-phosphate + FAD <=> Glycerone phosphate + FADH2 (R00848, EC 1.1.5.3). Catalysed by glycerol-3-phosphate dehydrogenase: GPD2 (129489466).
- sn-Glycerol 3-phosphate => 1-Acyl-sn-glycerol 3-phosphate. sn-Glycerol 3-phosphate + Acyl-CoA <=> 1-Acyl-sn-glycerol 3-phosphate + CoA (R00851, EC 2.3.1.15). Catalysed by glycerol-3-phosphate O-acyltransferase 1/2: GPAT2 (129461883), 129461884, GPAM (129466136); glycerol-3-phosphate O-acyltransferase 3/4: GPAT4 (129491543), GPAT3 (129492167).
- CDP-glycerol => sn-Glycerol 3-phosphate. CDP-glycerol + H2O <=> CMP + sn-Glycerol 3-phosphate (R00855, EC 3.6.1.16). Catalysed by manganese-dependent ADP-ribose/CDP-alcohol diphosphatase: ADPRM (129470465).
- Phosphatidylcholine => Phosphatidylserine. Phosphatidylcholine + L-Serine <=> Phosphatidylserine + Choline (R07377). Catalysed by phosphatidylserine synthase 1: PTDSS1 (129486632).
- Phosphatidylserine => 2-Acyl-sn-glycero-3-phosphoserine. Phosphatidylserine + H2O <=> 2-Acyl-sn-glycero-3-phosphoserine + Fatty acid (R04034, EC 3.1.1.111, 3.1.1.32). Catalysed by phosphatidylserine sn-1 acylhydrolase: PLA1A (129471538); HRAS-like suppressor 3: PLAAT2, PLAAT3.
- 2-Acyl-sn-glycero-3-phosphocholine => sn-Glycero-3-phosphocholine. 2-Acyl-sn-glycero-3-phosphocholine + H2O <=> sn-Glycero-3-phosphocholine + Fatty acid (R02747, EC 3.1.1.5). Catalysed by lysophospholipase II: LYPLA2 (129472685); phospholipase B1, membrane-associated: PLB1; lysophospholipid hydrolase: PNPLA6, PNPLA7.
- Phosphatidylethanolamine => Phosphatidate. Phosphatidylethanolamine + H2O <=> Ethanolamine + Phosphatidate (R02051, EC 3.1.4.4). Catalysed by phospholipase D1/2: PLD2, PLD1; phospholipase D3/4: PLD3, PLD4.
- Phosphatidylethanolamine => Ethanolamine phosphate + 1,2-Diacyl-sn-glycerol. Phosphatidylethanolamine + H2O <=> 1,2-Diacyl-sn-glycerol + Ethanolamine phosphate (R02052, EC 3.1.4.62). Catalysed by sphingomyelin synthase / ceramide phosphoethanolamine synthase / phosphatidylethanolamine phospholipase C: SGMS1 (129480493), SGMS2 (129492016); ceramide phosphoethanolamine synthase / phosphatidylethanolamine phospholipase C: SAMD8 (129480986).
- Ethanolamine phosphate => Acetaldehyde. Ethanolamine phosphate + H2O <=> Acetaldehyde + Ammonia + Orthophosphate (R00748, EC 4.2.3.2). Catalysed by ethanolamine-phosphate phospho-lyase: ETNPPL (129492007).
- Ethanolamine phosphate => Ethanolamine. Ethanolamine phosphate + H2O <=> Ethanolamine + Orthophosphate (R06870, EC 3.1.3.75). Catalysed by phosphoethanolamine/phosphocholine phosphatase: 129463798, PHOSPHO1.
- Phosphatidylethanolamine => 1-Acyl-sn-glycero-3-phosphoethanolamine. Phosphatidylethanolamine + H2O <=> 1-Acyl-sn-glycero-3-phosphoethanolamine + Fatty acid (R02053, EC 3.1.1.4). Catalysed by secretory phospholipase A2: PLA2G1B, PLA2G10, 129467833, PLA2G3, PLA2G2A, PLA2G2E, PLA2G2C, PLA2G2D, 129472695, PLA2G12A, PLA2G12B; phospholipase B1, membrane-associated: PLB1; cytosolic phospholipase A2: PLA2G4A, PLA2G4C, PLA2G4E, PLA2G4D, PLA2G4F, PLA2G4B; calcium-independent phospholipase A2: PLA2G6; HRAS-like suppressor 3: PLAAT2, PLAAT3.
- 1-Acyl-sn-glycero-3-phosphoethanolamine => sn-Glycero-3-phosphoethanolamine. 1-Acyl-sn-glycero-3-phosphoethanolamine + H2O <=> Fatty acid + sn-Glycero-3-phosphoethanolamine (R03416, EC 3.1.1.5). Catalysed by phospholipase B1, membrane-associated: PLB1; lysophospholipid hydrolase: PNPLA6, PNPLA7.
- sn-Glycero-3-phosphoethanolamine => Ethanolamine + sn-Glycerol 3-phosphate. sn-Glycero-3-phosphoethanolamine + H2O <=> Ethanolamine + sn-Glycerol 3-phosphate (R01470, EC 3.1.4.2). Catalysed by glycerophosphocholine phosphodiesterase GPCPD1: GPCPD1; glycerophosphocholine phosphodiesterase: GDPD5.
- 1-Acyl-sn-glycero-3-phosphoethanolamine => Phosphatidylethanolamine. Phosphatidylethanolamine + CoA <=> 1-Acyl-sn-glycero-3-phosphoethanolamine + Acyl-CoA (R04480, EC 2.3.1.23). Catalysed by lysophospholipid acyltransferase: LPCAT4; lysophospholipid acyltransferase 5: LPCAT3; lysophospholipid acyltransferase 1/2: MBOAT2, MBOAT1.
- Phosphatidylethanolamine => 2-Acyl-sn-glycero-3-phosphoethanolamine. Phosphatidylethanolamine + H2O <=> 2-Acyl-sn-glycero-3-phosphoethanolamine + Fatty acid (R02054, EC 3.1.1.32). Catalysed by HRAS-like suppressor 3: PLAAT2, PLAAT3.
- 2-Acyl-sn-glycero-3-phosphoethanolamine => sn-Glycero-3-phosphoethanolamine. 2-Acyl-sn-glycero-3-phosphoethanolamine + H2O <=> Fatty acid + sn-Glycero-3-phosphoethanolamine (R03417, EC 3.1.1.5). Catalysed by lysophospholipase II: LYPLA2; phospholipase B1, membrane-associated: PLB1; lysophospholipid hydrolase: PNPLA6, PNPLA7.
- Phosphatidylethanolamine => Phosphatidylserine. Phosphatidylethanolamine + L-Serine <=> Phosphatidylserine + Ethanolamine (R07376, EC 2.7.8.29). Catalysed by phosphatidylserine synthase 2: PTDSS2 (129471469).
- CDP-diacylglycerol => Phosphatidylglycerophosphate. CDP-diacylglycerol + sn-Glycerol 3-phosphate <=> CMP + Phosphatidylglycerophosphate (R01801, EC 2.7.8.5). Catalysed by CDP-diacylglycerol---glycerol-3-phosphate 3-phosphatidyltransferase: PGS1 (129461710).
- CDP-diacylglycerol + Phosphatidylglycerol => Cardiolipin. Phosphatidylglycerol + CDP-diacylglycerol <=> Cardiolipin + CMP (R02030, EC 2.7.8.41). Catalysed by cardiolipin synthase (CMP-forming): CRLS1 (129474132).
- Monolysocardiolipin => Cardiolipin. Acyl-CoA + Monolysocardiolipin <=> CoA + Cardiolipin (R09037, EC 2.3.1.-). Catalysed by monolysocardiolipin acyltransferase: TAFAZZIN (129476176); lysocardiolipin and lysophospholipid acyltransferase: LCLAT1.
- CDP-diacylglycerol => 1-Phosphatidyl-D-myo-inositol. CDP-diacylglycerol + myo-Inositol <=> CMP + 1-Phosphatidyl-D-myo-inositol (R01802, EC 2.7.8.11). Catalysed by CDP-diacylglycerol--inositol 3-phosphatidyltransferase: CDIPT (129457669).
- 1-Acylglycerophosphoinositol => 1-Phosphatidyl-D-myo-inositol. Acyl-CoA + 1-Acylglycerophosphoinositol <=> CoA + 1-Phosphatidyl-D-myo-inositol (R09034, EC 2.3.1.-). Catalysed by lysocardiolipin and lysophospholipid acyltransferase: LCLAT1; lysophospholipid acyltransferase 7: MBOAT7 (129460704); lysophosphatidic acid acyltransferase / lysophosphatidylinositol acyltransferase: AGPAT4, AGPAT3.
- 1-Acyl-sn-glycero-3-phosphoserine => Phosphatidylserine. Acyl-CoA + 1-Acyl-sn-glycero-3-phosphoserine <=> CoA + Phosphatidylserine (R09035, EC 2.3.1.-). Catalysed by lysophospholipid acyltransferase: LPCAT4; lysophospholipid acyltransferase 5: LPCAT3; lysophospholipid acyltransferase 1/2: MBOAT2, MBOAT1.
- 1-Acyl-sn-glycero-3-phosphoglycerol => Phosphatidylglycerol. Acyl-CoA + 1-Acyl-sn-glycero-3-phosphoglycerol <=> CoA + Phosphatidylglycerol (R09036, EC 2.3.1.-). Catalysed by lysophosphatidylcholine acyltransferase / lyso-PAF acetyltransferase: LPCAT1, LPCAT2, 134734819; lysophospholipid acyltransferase: LPCAT4; lysocardiolipin and lysophospholipid acyltransferase: LCLAT1; lysophosphatidylglycerol acyltransferase 1: LPGAT1 (129458127).

The pathway described above: Glycerophospholipid metabolism - Symphalangus syndactylus (siamang)
KEGG pathway ssyn00564
Class: Metabolism > Lipid metabolism

Modules complete in this genome:
- Phosphatidylcholine (PC) biosynthesis, choline => PC (M00090)
- Phosphatidylcholine (PC) biosynthesis, PE => PC (M00091)
- Phosphatidylethanolamine (PE) biosynthesis, ethanolamine => PE (M00092)
